# Carbohydrate metabolism > nucleotide sugar biosynthesis > UDP-N-acetylglucosamine biosynthesis > de novo biosynthesis > UDP-N-acetylglucosamine pyrophosphorylase

Organism: Marchantia polymorpha
Source: MapMan bin assignment (MapMan store resource 538)

Genes assigned to this bin (2):
- mapoly0019s0078
- mapoly0089s0037

Identifier: 3.13.9.1.4
Parent bin: Carbohydrate metabolism > nucleotide sugar biosynthesis > UDP-N-acetylglucosamine biosynthesis > de novo biosynthesis
